Organism: Actinobacillus lignieresii. Proteins placed by automatic annotation (unreviewed entries).

Sub-pathway: D-ribose 5-phosphate from beta-D-ribopyranose
Step 1 of 2: D-ribose pyranase (EC 5.4.99.62). Genes: rbsD (NCTC4191_01850, A0A380U2A5)
  beta-D-ribopyranose = beta-D-ribofuranose [RHEA:25432]
Step 2 of 2: ribokinase (EC 2.7.1.15). Genes: rbsK2 (NCTC4191_01854, A0A380U479)
  D-ribose + ATP = D-ribose 5-phosphate + ADP + H(+) [RHEA:13697]

Pathway: D-ribose degradation (carbohydrate metabolism) in Actinobacillus lignieresii.
